DTDP-L-rhamnose biosynthesis in Croceicoccus naphthovorans

Class: Carbohydrate biosynthesis. Proteins placed by automatic annotation (unreviewed entries).

Member: dTDP-4-dehydrorhamnose 3,5-epimerase (EC 5.1.3.13). Genes: AB433_09510 (A0A0G3XHR2)
  dTDP-4-dehydro-6-deoxy-alpha-D-glucose = dTDP-4-dehydro-beta-L-rhamnose [RHEA:16969]
Member: dTDP-4-dehydrorhamnose reductase (EC 1.1.1.133). Genes: AB433_09505 (A0A0G3XF66)
  dTDP-beta-L-rhamnose + NADP(+) = dTDP-4-dehydro-beta-L-rhamnose + NADPH + H(+) [RHEA:21796]
